Propanoate metabolism in Enterococcus faecalis ERR2221251
Subsystem of AGORA2 Enterococcus faecalis ERR2221251, a genome-scale metabolic model of Enterococcus faecalis ERR2221251, version 2.01. It holds 4 reactions and 4 genes.

reaction | equation | compartment | EC | gene rule | PMID
AACOAT: Acetoacetyl Coenzyme A:Acetate Coa-Transferase | Acetoacetate + ATP + Coenzyme A → Acetoacetyl-CoA + AMP + Diphosphate | cytosol | 6.2.1.16 | unknown gene and ERR2221251.contigs.RAST.CDS.702 | -
OBTFL: 2-Oxobutanoate formate lyase | 2-Oxobutanoate + Coenzyme A → Formate + Propanoyl-CoA | cytosol | 2.3.1.54 | ERR2221251.contigs.RAST.CDS.2650 | -
PTA2: Phosphate acetyltransferase | hydrogenphosphate + Propanoyl-CoA → Coenzyme A + Propanoyl phosphate | cytosol | 2.3.1.8 | ERR2221251.contigs.RAST.CDS.1304 | -
PPAKr: Propionate kinase | ADP + Propanoyl phosphate ⇌ ATP + Propionate | cytosol | 2.7.2.1 | ERR2221251.contigs.RAST.CDS.1824 | -